# Multi-process regulation > circadian clock system > evening element regulation

Organism: Panicum hallii
Source: MapMan bin assignment (PLAZA 5.0)

Multi-process regulation > circadian clock system > evening element regulation > transcriptional co-activator (LNK) (2):
Pahal.5G333900, Pahal.9G444700

Multi-process regulation > circadian clock system > evening element regulation > clock factor (REVEILLE) (3):
Pahal.4G356000 Pahal.4G050100 Pahal.1G347900

Multi-process regulation > circadian clock system > evening element regulation > Evening Complex (EC) (5):
Pahal.2G254400, Pahal.3G153600, Pahal.5G003200, Pahal.5G274800, Pahal.9G434000

Identifier: 27.1.6
Parent bin: Multi-process regulation > circadian clock system
Child terms with annotated genes: Multi-process regulation > circadian clock system > evening element regulation > transcriptional co-activator (LNK) (2); Multi-process regulation > circadian clock system > evening element regulation > clock factor (REVEILLE) (3); Multi-process regulation > circadian clock system > evening element regulation > Evening Complex (EC) (5)
